# Lipid metabolism > lipid degradation > phospholipase activities > phospholipase C activities > phospholipase C (nPLC)

Organism: Elaeis guineensis
Source: MapMan bin assignment (PLAZA 5.0)

Genes assigned to this bin (7):
p5.00_sc00084_p0014, p5.00_sc00052_p0039, p5.00_sc01878_p0001, p5.00_sc00022_p0071, p5.00_sc00253_p0008, p5.00_sc00332_p0008, p5.00_sc00032_p0042

Identifier: 5.7.2.3.1
Parent bin: Lipid metabolism > lipid degradation > phospholipase activities > phospholipase C activities
